# Phytohormone action > jasmonic acid > perception and signal transduction > receptor complex > component COI

Organism: Vanilla planifolia
Source: MapMan bin assignment (PLAZA 5.0)

Genes assigned to this bin (1):
- HPP92_018193

Identifier: 11.7.2.1.1
Parent bin: Phytohormone action > jasmonic acid > perception and signal transduction > receptor complex
